One subsystem of EMBL GEMs Marinobacter psychrophilus 20041, a genome-scale metabolic model of Marinobacter psychrophilus 20041: 3 reactions and 2 genes.
The model file names no subsystems; reactions are grouped by the subsystem or pathway that their identifiers have in BiGG, VMH, KEGG or MetaCyc, so a group may be only a fragment of its pathway.

1. Catechol 2 3 dioxygenase, EC 1.13.11.2
   O2 + Catechol -> 2-Hydroxymuconate semialdehyde  (cytosol)

2. 2 hydroxymuconic semi aldehyde, EC 3.7.1.9
   H2O + 2-Hydroxymuconate semialdehyde -> Formate + 2 H+ + 2-Oxopent-4-enoate  (cytosol)

3. Toluene monooxygenase  pWW0, EC 1.14.13, 1.14.13.
   H+ + Nicotinamide adenine dinucleotide - reduced + O2 + Toluene -> H2O + Nicotinamide adenine dinucleotide + Benzyl alcohol  (cytosol)
   Genes: WP_048384220.1 and WP_048385071.1

Subsystem: Aromatic Compounds Degradation, Toluene Pathway